Organism: Bizionia myxarmorum. Proteins placed by automatic annotation (unreviewed entries).

Sub-pathway: S-adenosyl-L-methionine from L-methionine
Step 1 of 1: methionine adenosyltransferase (EC 2.5.1.6). Genes: metK (ES674_00360, A0A5D0RC35)
  L-methionine + ATP + H2O = S-adenosyl-L-methionine + phosphate + diphosphate [RHEA:21080]

Pathway: S-adenosyl-L-methionine biosynthesis (amino-acid biosynthesis) in Bizionia myxarmorum.
